A KEGG organism pathway
Organism: Bifidobacterium scardovii (Prokaryotes > Bacteria > Actinomycetota > Bifidobacterium)
Derived from the reference map by orthology, which does not show that the pathway is active here.

## Reactions
Digalactosylceramide => Galactosylceramide. Digalactosylceramide + H2O <=> Galactosylceramide + D-Galactose (R04019, EC 3.2.1.22). Catalysed by alpha-galactosidase: BBSC_0165, BBSC_0906, BBSC_0162, BBSC_2430, BBSC_2046, BBSC_1607, BBSC_1615, BBSC_1618, BBSC_1866, BBSC_2522.
Glucosylceramide => N-Acylsphingosine. Glucosylceramide + H2O <=> D-Glucose + N-Acylsphingosine (R01498, EC 3.2.1.45). Catalysed by glucosylceramidase: BBSC_2253, BBSC_2262.
Lactosylceramide => Glucosylceramide. Lactosylceramide + H2O <=> Glucosylceramide + D-Galactose (R03355, EC 3.2.1.23). Catalysed by beta-galactosidase: BBSC_0168, BBSC_1956, BBSC_2338.
GM4 => Galactosylceramide. Galactosylceramide + N-Acetylneuraminate <=> GM4 + H2O (R04018, EC 3.2.1.18). Catalysed by sialidase-1: BBSC_2316.
alpha-D-Galactosyl-(1->4)-beta-D-galactosyl-(1->4)-beta-D-glucosyl-(1<->1)-ceramide => Lactosylceramide. alpha-D-Galactosyl-(1->4)-beta-D-galactosyl-(1->4)-beta-D-glucosyl-(1<->1)-ceramide + H2O <=> D-Galactose + Lactosylceramide (R03618, EC 3.2.1.22). Catalysed by alpha-galactosidase: BBSC_0165, BBSC_0906, BBSC_0162, BBSC_2430, BBSC_2046, BBSC_1607, BBSC_1615, BBSC_1618, BBSC_1866, BBSC_2522.
GM3 => Lactosylceramide. Lactosylceramide + N-Acetylneuraminate <=> GM3 + H2O (R03491, EC 3.2.1.18). Catalysed by sialidase-1: BBSC_2316.
D-Glucosylsphingosine => Sphingosine. D-Glucosylsphingosine + H2O <=> D-Glucose + Sphingosine (R13178, EC 3.2.1.45). Catalysed by glucosylceramidase: BBSC_2253, BBSC_2262.

This pathway is Sphingolipid metabolism - Bifidobacterium scardovii.
KEGG pathway bsca00600
Class: Metabolism > Lipid metabolism
